A KEGG organism pathway
Organism: Nitrosopumilus oxyclinae (Prokaryotes > Archaea > Nitrososphaerota > Nitrosopumilus)
Projected from a reference pathway through KEGG orthologs, so not all of it need apply to this organism.

[Reactions]
* Acetyl-CoA <=> Acetoacetyl-CoA. 2 Acetyl-CoA <=> CoA + Acetoacetyl-CoA (R00238, EC 2.3.1.9). Catalysed by acetyl-CoA C-acetyltransferase: C5F49_04570, C5F49_08435.
* Acetoacetyl-CoA + Acetyl-CoA => (S)-3-Hydroxy-3-methylglutaryl-CoA. (S)-3-Hydroxy-3-methylglutaryl-CoA + CoA <=> Acetyl-CoA + H2O + Acetoacetyl-CoA (R01978, EC 2.3.3.10). Catalysed by hydroxymethylglutaryl-CoA synthase: C5F49_04665.
* Succinate semialdehyde => Succinate. Succinate semialdehyde + NAD+ + H2O <=> Succinate + NADH + H+ (R00713, EC 1.2.1.16). Catalysed by succinate-semialdehyde dehydrogenase / glutarate-semialdehyde dehydrogenase: C5F49_08315.
* Succinate semialdehyde => Succinate. Succinate semialdehyde + NADP+ + H2O <=> Succinate + NADPH + H+ (R00714, EC 1.2.1.16, 1.2.1.79). Catalysed by succinate-semialdehyde dehydrogenase / glutarate-semialdehyde dehydrogenase: C5F49_08315.
* Succinate <=> Fumarate. Quinone + Succinate <=> Hydroquinone + Fumarate (R02164, EC 1.3.5.1). Catalysed by succinate dehydrogenase flavoprotein subunit: C5F49_01370; succinate dehydrogenase iron-sulfur subunit: C5F49_01385; succinate dehydrogenase cytochrome b subunit: C5F49_01375; succinate dehydrogenase membrane anchor subunit: C5F49_01380.
* Pyruvate => (S)-2-Acetolactate. (S)-2-Acetolactate + CO2 <=> 2 Pyruvate (R00226, EC 2.2.1.6). Catalysed by acetolactate synthase I/II/III large subunit: C5F49_03200, ilvB (C5F49_06115); acetolactate synthase I/III small subunit: C5F49_06110.
* Pyruvate => Acetyl-CoA. 2 Reduced ferredoxin + Acetyl-CoA + CO2 + 2 H+ <=> 2 Oxidized ferredoxin + Pyruvate + CoA (R01196, EC 1.2.7.11). Catalysed by 2-oxoglutarate/2-oxoacid ferredoxin oxidoreductase subunit alpha: C5F49_02180; 2-oxoglutarate/2-oxoacid ferredoxin oxidoreductase subunit beta: C5F49_02185.
* (R)-3-Hydroxybutanoyl-CoA <=> Poly-beta-hydroxybutyrate. n (R)-3-Hydroxybutanoyl-CoA <=> Poly-beta-hydroxybutyrate + n CoA (R04254, EC 2.3.1.304). Catalysed by poly[(R)-3-hydroxyalkanoate] polymerase subunit PhaC: C5F49_03595.
* Vinylacetyl-CoA <=> Crotonoyl-CoA (R03031, EC 5.3.3.3). Catalysed by 4-hydroxybutyryl-CoA dehydratase / vinylacetyl-CoA-Delta-isomerase: C5F49_01000.
* 4-Hydroxybutyryl-CoA <=> Crotonoyl-CoA. 4-Hydroxybutyryl-CoA <=> Crotonoyl-CoA + H2O (R10782, EC 4.2.1.120). Catalysed by 4-hydroxybutyryl-CoA dehydratase / vinylacetyl-CoA-Delta-isomerase: C5F49_01000.

This pathway is Butanoate metabolism - Nitrosopumilus oxyclinae.
KEGG pathway nox00650
Class: Metabolism > Carbohydrate metabolism
